FAD biosynthesis in Gelidibacter gilvus

Class: Cofactor biosynthesis. Proteins placed by automatic annotation (unreviewed entries).

Sub-pathway: FAD from FMN
Step 1 of 1: FAD synthase (EC 2.7.7.2); riboflavin kinase (EC 2.7.1.26). Genes: ESZ48_02470 (A0A4Q0XLN3)
  FMN + ATP + H(+) = FAD + diphosphate [RHEA:17237]
  riboflavin + ATP = FMN + ADP + H(+) [RHEA:14357]
